A KEGG organism pathway
Organism: Mycolicibacterium pallens (Prokaryotes > Bacteria > Actinomycetota > Mycolicibacterium)
Projected from a reference pathway through KEGG orthologs, so not all of it need apply to this organism.

## Reaction sequence 1
1. 5-Phospho-alpha-D-ribose 1-diphosphate + L-Glutamine => 5-Phosphoribosylamine. 5-Phosphoribosylamine + Diphosphate + L-Glutamate <=> L-Glutamine + 5-Phospho-alpha-D-ribose 1-diphosphate + H2O (R01072, EC 2.4.2.14). Catalysed by amidophosphoribosyltransferase: purF (K0O64_25135).
2. 5-Phosphoribosylamine => 5'-Phosphoribosylglycinamide. ATP + 5-Phosphoribosylamine + Glycine <=> ADP + Orthophosphate + 5'-Phosphoribosylglycinamide (R04144, EC 6.3.4.13). Catalysed by phosphoribosylamine---glycine ligase: purD (K0O64_25330).
3. 5'-Phosphoribosylglycinamide => 5'-Phosphoribosyl-N-formylglycinamide. 10-Formyltetrahydrofolate + 5'-Phosphoribosylglycinamide <=> Tetrahydrofolate + 5'-Phosphoribosyl-N-formylglycinamide (R04325, EC 2.1.2.2). Catalysed by phosphoribosylglycinamide formyltransferase 1: purN (K0O64_23675). Alternatively: Formate + ATP + 5'-Phosphoribosylglycinamide <=> ADP + Orthophosphate + 5'-Phosphoribosyl-N-formylglycinamide (R06974, EC 6.3.1.21). Catalysed by phosphoribosylglycinamide formyltransferase 2: purT (K0O64_02770).
4. 5'-Phosphoribosyl-N-formylglycinamide => 2-(Formamido)-N1-(5'-phosphoribosyl)acetamidine. ATP + 5'-Phosphoribosyl-N-formylglycinamide + L-Glutamine + H2O <=> ADP + Orthophosphate + 2-(Formamido)-N1-(5'-phosphoribosyl)acetamidine + L-Glutamate (R04463, EC 6.3.5.3). Catalysed by phosphoribosylformylglycinamidine synthase subunit PurS: purS (K0O64_25195); phosphoribosylformylglycinamidine synthase subunit PurQ / glutaminase: purQ (K0O64_25190); phosphoribosylformylglycinamidine synthase subunit PurL: purL (K0O64_25160).
5. 2-(Formamido)-N1-(5'-phosphoribosyl)acetamidine => Aminoimidazole ribotide. ATP + 2-(Formamido)-N1-(5'-phosphoribosyl)acetamidine <=> ADP + Orthophosphate + Aminoimidazole ribotide (R04208, EC 6.3.3.1). Catalysed by phosphoribosylformylglycinamidine cyclo-ligase: purM (K0O64_25115).
6. Aminoimidazole ribotide => 5-Carboxyamino-1-(5-phospho-D-ribosyl)imidazole. ATP + Aminoimidazole ribotide + HCO3- <=> ADP + Orthophosphate + 5-Carboxyamino-1-(5-phospho-D-ribosyl)imidazole (R07404, EC 6.3.4.18). Catalysed by 5-(carboxyamino)imidazole ribonucleotide synthase: K0O64_07365.
7. 5-Carboxyamino-1-(5-phospho-D-ribosyl)imidazole <=> 1-(5-Phospho-D-ribosyl)-5-amino-4-imidazolecarboxylate (R07405, EC 5.4.99.18). Catalysed by 5-(carboxyamino)imidazole ribonucleotide mutase: purE (K0O64_07370).
8. 1-(5-Phospho-D-ribosyl)-5-amino-4-imidazolecarboxylate <=> 1-(5'-Phosphoribosyl)-5-amino-4-(N-succinocarboxamide)-imidazole. ATP + 1-(5-Phospho-D-ribosyl)-5-amino-4-imidazolecarboxylate + L-Aspartate <=> ADP + Orthophosphate + 1-(5'-Phosphoribosyl)-5-amino-4-(N-succinocarboxamide)-imidazole (R04591, EC 6.3.2.6). Catalysed by phosphoribosylaminoimidazole-succinocarboxamide synthase: K0O64_25230.
9. 1-(5'-Phosphoribosyl)-5-amino-4-(N-succinocarboxamide)-imidazole <=> 1-(5'-Phosphoribosyl)-5-amino-4-imidazolecarboxamide. 1-(5'-Phosphoribosyl)-5-amino-4-(N-succinocarboxamide)-imidazole <=> Fumarate + 1-(5'-Phosphoribosyl)-5-amino-4-imidazolecarboxamide (R04559, EC 4.3.2.2). Catalysed by adenylosuccinate lyase: purB (K0O64_25295).
10. 1-(5'-Phosphoribosyl)-5-amino-4-imidazolecarboxamide => 1-(5'-Phosphoribosyl)-5-formamido-4-imidazolecarboxamide. 10-Formyltetrahydrofolate + 1-(5'-Phosphoribosyl)-5-amino-4-imidazolecarboxamide <=> Tetrahydrofolate + 1-(5'-Phosphoribosyl)-5-formamido-4-imidazolecarboxamide (R04560, EC 2.1.2.3). Catalysed by phosphoribosylaminoimidazolecarboxamide formyltransferase / IMP cyclohydrolase: purH (K0O64_23670).
11. 1-(5'-Phosphoribosyl)-5-formamido-4-imidazolecarboxamide <=> IMP. IMP + H2O <=> 1-(5'-Phosphoribosyl)-5-formamido-4-imidazolecarboxamide (R01127, EC 3.5.4.10). Catalysed by phosphoribosylaminoimidazolecarboxamide formyltransferase / IMP cyclohydrolase: purH.

## Reaction sequence 2 (genes listed for only part of it)
1. AMP => IMP. Reaction R00181. No gene is listed for this step.
2. IMP => Inosine. IMP + H2O <=> Inosine + Orthophosphate (R01126, EC 3.1.3.5). Catalysed by 5'-nucleotidase: K0O64_24305; 5'-nucleotidase: K0O64_10460.
3. From the substrate of step 1: AMP => Adenosine. AMP + H2O <=> Adenosine + Orthophosphate (R00183, EC 3.1.3.5). Catalysed by 5'-nucleotidase: K0O64_24305; 5'-nucleotidase: K0O64_10460.
4. Adenosine => Inosine. Adenosine + H2O <=> Inosine + Ammonia (R01560, EC 3.5.4.4). Catalysed by adenosine deaminase: K0O64_07065; purine-nucleoside/S-methyl-5'-thioadenosine phosphorylase / adenosine deaminase: pgeF (K0O64_17975).
5. Inosine <=> Hypoxanthine. Inosine + Orthophosphate <=> Hypoxanthine + alpha-D-Ribose 1-phosphate (R01863, EC 2.4.2.1). Catalysed by purine-nucleoside phosphorylase: K0O64_07115; purine-nucleoside/S-methyl-5'-thioadenosine phosphorylase / adenosine deaminase: pgeF.
6. Hypoxanthine => Xanthine. Hypoxanthine + NAD+ + H2O <=> Xanthine + NADH + H+ (R01768, EC 1.17.1.4). Catalysed by xanthine dehydrogenase YagR molybdenum-binding subunit: K0O64_17200; xanthine dehydrogenase YagS FAD-binding subunit: K0O64_17190; xanthine dehydrogenase YagT iron-sulfur-binding subunit: K0O64_17195.
7. Xanthine => Urate. Xanthine + NAD+ + H2O <=> Urate + NADH + H+ (R02103, EC 1.17.1.4). Catalysed by xanthine dehydrogenase YagR molybdenum-binding subunit: K0O64_17200; xanthine dehydrogenase YagS FAD-binding subunit: K0O64_17190; xanthine dehydrogenase YagT iron-sulfur-binding subunit: K0O64_17195.

## Reaction sequence 3
1. IMP => Xanthosine 5'-phosphate. IMP + NAD+ + H2O <=> Xanthosine 5'-phosphate + NADH + H+ (R01130, EC 1.1.1.205). Catalysed by IMP dehydrogenase: guaB (K0O64_06675), K0O64_06680.
2. Xanthosine 5'-phosphate => GMP. ATP + Xanthosine 5'-phosphate + Ammonia <=> AMP + Diphosphate + GMP (R01230, EC 6.3.5.2). Catalysed by GMP synthase (glutamine-hydrolysing): guaA (K0O64_06705). Alternatively: ATP + Xanthosine 5'-phosphate + L-Glutamine + H2O <=> AMP + Diphosphate + GMP + L-Glutamate (R01231, EC 6.3.5.2). Catalysed by GMP synthase (glutamine-hydrolysing): guaA.
3. GMP <=> GDP. ATP + GMP <=> ADP + GDP (R00332, EC 2.7.4.8). Catalysed by guanylate kinase: gmk (K0O64_13000).
4. GDP <=> GTP. ATP + GDP <=> ADP + GTP (R00330, EC 2.7.4.6). Catalysed by nucleoside-diphosphate kinase: ndk (K0O64_19570).

## Reaction sequence 4
1. IMP => N6-(1,2-Dicarboxyethyl)-AMP. GTP + IMP + L-Aspartate <=> GDP + Orthophosphate + N6-(1,2-Dicarboxyethyl)-AMP (R01135, EC 6.3.4.4). Catalysed by adenylosuccinate synthase: K0O64_02730.
2. N6-(1,2-Dicarboxyethyl)-AMP => AMP. N6-(1,2-Dicarboxyethyl)-AMP <=> Fumarate + AMP (R01083, EC 4.3.2.2). Catalysed by adenylosuccinate lyase: purB.
3. AMP <=> ADP. ATP + AMP <=> 2 ADP (R00127, EC 2.7.4.3). Catalysed by adenylate kinase: K0O64_05325.
4. ADP <=> ATP. ATP + NDP <=> ADP + Nucleoside triphosphate (R00331, EC 2.7.4.6). Catalysed by nucleoside-diphosphate kinase: ndk.

## Reaction sequence 5
1. ADP => dADP. dADP + Thioredoxin disulfide + H2O <=> Thioredoxin + ADP (R02017, EC 1.17.4.1). Catalysed by ribonucleoside-diphosphate reductase alpha chain: nrdE (K0O64_09230); ribonucleoside-diphosphate reductase beta chain: nrdF (K0O64_09310).
2. dADP <=> dATP. ATP + dADP <=> ADP + dATP (R01137, EC 2.7.4.6). Catalysed by nucleoside-diphosphate kinase: ndk.
3. New starting compound: GDP => dGDP. dGDP + Thioredoxin disulfide + H2O <=> GDP + Thioredoxin (R02019, EC 1.17.4.1). Catalysed by ribonucleoside-diphosphate reductase alpha chain: nrdE; ribonucleoside-diphosphate reductase beta chain: nrdF.
4. dGDP <=> dGTP. ATP + dGDP <=> ADP + dGTP (R01857, EC 2.7.4.6). Catalysed by nucleoside-diphosphate kinase: ndk.
5. New starting compound: CDP => dCDP. dCDP + Thioredoxin disulfide + H2O <=> Thioredoxin + CDP (R02024, EC 1.17.4.1). Catalysed by ribonucleoside-diphosphate reductase alpha chain: nrdE; ribonucleoside-diphosphate reductase beta chain: nrdF.
6. dCDP => dCTP. ATP + dCDP <=> ADP + dCTP (R02326, EC 2.7.4.6). Catalysed by nucleoside-diphosphate kinase: ndk.
7. New starting compound: UDP => dUDP. dUDP + Thioredoxin disulfide + H2O <=> Thioredoxin + UDP (R02018, EC 1.17.4.1). Catalysed by ribonucleoside-diphosphate reductase alpha chain: nrdE; ribonucleoside-diphosphate reductase beta chain: nrdF.
8. dUDP => dUTP. ATP + dUDP <=> ADP + dUTP (R02331, EC 2.7.4.6). Catalysed by nucleoside-diphosphate kinase: ndk.

## Reaction sequence 6 (genes listed for only part of it)
1. Xanthine => Urate. Reaction R02103 (K0O64_17200, K0O64_17190, K0O64_17195), as in step 7 of reaction sequence 2.
2. Urate => 5-Hydroxyisourate. Reaction R02106 or R09514. No gene is listed for this step.
3. 5-Hydroxyisourate => 5-Hydroxy-2-oxo-4-ureido-2,5-dihydro-1H-imidazole-5-carboxylate. Reaction R06601. No gene is listed for this step.
4. 5-Hydroxy-2-oxo-4-ureido-2,5-dihydro-1H-imidazole-5-carboxylate => (S)-Allantoin. 5-Hydroxy-2-oxo-4-ureido-2,5-dihydro-1H-imidazole-5-carboxylate <=> (S)-Allantoin + CO2 (R06604, EC 4.1.1.97). Catalysed by 2-oxo-4-hydroxy-4-carboxy-5-ureidoimidazoline decarboxylase: K0O64_26360.
5. (S)-Allantoin <=> Allantoate. (S)-Allantoin + H2O <=> Allantoate (R02425, EC 3.5.2.5). Catalysed by allantoinase: allB (K0O64_16355).
6. Allantoate <=> Urea. Allantoate + H2O <=> (S)-Ureidoglycolate + Urea (R02422, EC 3.5.3.4). Catalysed by allantoicase: K0O64_16345.

## Reaction sequence 7 (genes listed for only part of it)
1. GMP => Guanosine. GMP + H2O <=> Guanosine + Orthophosphate (R01227, EC 3.1.3.5). Catalysed by 5'-nucleotidase: K0O64_24305; 5'-nucleotidase: K0O64_10460.
2. Guanosine <=> Guanine. Guanosine + Orthophosphate <=> Guanine + alpha-D-Ribose 1-phosphate (R02147, EC 2.4.2.1). Catalysed by purine-nucleoside phosphorylase: K0O64_07115; purine-nucleoside/S-methyl-5'-thioadenosine phosphorylase / adenosine deaminase: pgeF.
3. Guanine => Xanthine. Reaction R01676. No gene is listed for this step.
4. Xanthine => Urate. Reaction R02103 (K0O64_17200, K0O64_17190, K0O64_17195), as in step 7 of reaction sequence 2.

## Further reactions
D-Ribose 5-phosphate => 5-Phospho-alpha-D-ribose 1-diphosphate. ATP + D-Ribose 5-phosphate <=> AMP + 5-Phospho-alpha-D-ribose 1-diphosphate (R01049, EC 2.7.6.1). Catalysed by ribose-phosphate pyrophosphokinase: K0O64_23175.
1-(5'-Phosphoribosyl)-5-amino-4-imidazolecarboxamide <=> 5-Amino-4-imidazolecarboxyamide. 1-(5'-Phosphoribosyl)-5-amino-4-imidazolecarboxamide + Diphosphate <=> 5-Amino-4-imidazolecarboxyamide + 5-Phospho-alpha-D-ribose 1-diphosphate (R04378, EC 2.4.2.7). Catalysed by adenine phosphoribosyltransferase: K0O64_12490.
Hypoxanthine => IMP. IMP + Diphosphate <=> Hypoxanthine + 5-Phospho-alpha-D-ribose 1-diphosphate (R01132, EC 2.4.2.8). Catalysed by hypoxanthine phosphoribosyltransferase: hpt (K0O64_26335).
Adenine <=> Deoxyadenosine. Deoxyadenosine + Orthophosphate <=> Adenine + 2-Deoxy-D-ribose 1-phosphate (R02557, EC 2.4.2.1). Catalysed by purine-nucleoside phosphorylase: K0O64_07115.
dAMP <=> dADP. ATP + dAMP <=> ADP + dADP (R01547, EC 2.7.4.3). Catalysed by adenylate kinase: K0O64_05325.
dAMP <=> Deoxyadenosine. dAMP + H2O <=> Deoxyadenosine + Orthophosphate (R02088, EC 3.1.3.5). Catalysed by 5'-nucleotidase: K0O64_24305; 5'-nucleotidase: K0O64_10460.
Deoxyadenosine => Deoxyinosine. Deoxyadenosine + H2O <=> Deoxyinosine + Ammonia (R02556, EC 3.5.4.4). Catalysed by adenosine deaminase: K0O64_07065.
Deoxyinosine <=> Hypoxanthine. Deoxyinosine + Orthophosphate <=> Hypoxanthine + 2-Deoxy-D-ribose 1-phosphate (R02748, EC 2.4.2.1). Catalysed by purine-nucleoside phosphorylase: K0O64_07115.
AMP <=> Adenine. AMP + Diphosphate <=> Adenine + 5-Phospho-alpha-D-ribose 1-diphosphate (R00190, EC 2.4.2.7). Catalysed by adenine phosphoribosyltransferase: K0O64_12490.
Inosine => Hypoxanthine. Inosine + H2O <=> Hypoxanthine + D-Ribose (R01770, EC 3.2.2.1). Catalysed by purine nucleosidase: K0O64_06730.
Adenosine <=> AMP. ATP + Adenosine <=> ADP + AMP (R00185, EC 2.7.1.20). Catalysed by adenosine kinase: K0O64_18215.
Adenosine => Adenine. Adenosine + H2O <=> Adenine + D-Ribose (R01245, EC 3.2.2.1). Catalysed by purine nucleosidase: K0O64_06730.
Adenosine <=> Adenine. Adenosine + Orthophosphate <=> Adenine + alpha-D-Ribose 1-phosphate (R01561, EC 2.4.2.1). Catalysed by purine-nucleoside phosphorylase: K0O64_07115; purine-nucleoside/S-methyl-5'-thioadenosine phosphorylase / adenosine deaminase: pgeF.
Xanthine => Xanthosine 5'-phosphate. Xanthosine 5'-phosphate + Diphosphate <=> Xanthine + 5-Phospho-alpha-D-ribose 1-diphosphate (R02142, EC 2.4.2.8). Catalysed by hypoxanthine phosphoribosyltransferase: hpt.
Xanthosine 5'-phosphate => Xanthosine. Xanthosine 5'-phosphate + H2O <=> Xanthosine + Orthophosphate (R02719, EC 3.1.3.5). Catalysed by 5'-nucleotidase: K0O64_24305; 5'-nucleotidase: K0O64_10460.
Xanthosine => Xanthine. Xanthosine + H2O <=> Xanthine + D-Ribose (R02143, EC 3.2.2.1). Catalysed by purine nucleosidase: K0O64_06730.
Xanthosine <=> Xanthine. Xanthosine + Orthophosphate <=> Xanthine + alpha-D-Ribose 1-phosphate (R02297, EC 2.4.2.1). Catalysed by purine-nucleoside phosphorylase: K0O64_07115.
(S)-Allantoin <=> (R)(-)-Allantoin (R03925, EC 5.1.99.3). Catalysed by allantoin racemase: K0O64_16350.
Urea => HCO3- + Ammonia. Urea + 2 H2O <=> HCO3- + 2 Ammonia (R13420, EC 3.5.1.5). Catalysed by urease subunit alpha: K0O64_16100; urease subunit beta: K0O64_16105; urease subunit gamma: K0O64_16110.
Carbamoyl phosphate => HCO3- + Ammonia. ATP + Ammonia + HCO3- <=> ADP + Carbamoyl phosphate + H2O (R00150, EC 2.7.2.2). Catalysed by carbamate kinase: K0O64_20540.
ADP => P1,P4-Bis(5'-adenosyl)tetraphosphate. ADP + ATP <=> Orthophosphate + P1,P4-Bis(5'-adenosyl)tetraphosphate (R00126, EC 2.7.7.53). Catalysed by ATP adenylyltransferase: K0O64_12285.
ATP => AMP. ATP + H2O <=> AMP + Diphosphate (R00087, EC 3.6.1.9). Catalysed by nucleoside triphosphate diphosphatase: K0O64_23145.
ATP => 3',5'-Cyclic AMP. ATP <=> 3',5'-Cyclic AMP + Diphosphate (R00089, EC 4.6.1.1). Catalysed by adenylate cyclase: K0O64_00455, K0O64_06550, K0O64_13045, K0O64_17555, K0O64_18410, K0O64_22355, K0O64_22365, K0O64_26130, K0O64_26450.
GMP => IMP. IMP + Ammonia + NADP+ <=> GMP + NADPH + H+ (R01134, EC 1.7.1.7). Catalysed by GMP reductase: K0O64_16140.
Guanosine => Guanine. Guanosine + H2O <=> Guanine + D-Ribose (R01677, EC 3.2.2.1). Catalysed by purine nucleosidase: K0O64_06730.
Guanine => GMP. GMP + Diphosphate <=> Guanine + 5-Phospho-alpha-D-ribose 1-diphosphate (R01229, EC 2.4.2.8). Catalysed by hypoxanthine phosphoribosyltransferase: hpt.
dGTP => dGMP. dGTP + H2O <=> dGMP + Diphosphate (R01855, EC 3.6.1.-). Catalysed by XTP/dITP diphosphohydrolase: rdgB (K0O64_21795).
dGMP <=> Deoxyguanosine. dGMP + H2O <=> Deoxyguanosine + Orthophosphate (R01968, EC 3.1.3.5). Catalysed by 5'-nucleotidase: K0O64_24305; 5'-nucleotidase: K0O64_10460.
dGMP <=> dGDP. ATP + dGMP <=> ADP + dGDP (R02090, EC 2.7.4.8). Catalysed by guanylate kinase: gmk.
N6-Succino-2-amino-2'-deoxyadenylate => dZMP. N6-Succino-2-amino-2'-deoxyadenylate <=> dZMP + Fumarate (R12851, EC 4.3.2.2). Catalysed by adenylosuccinate lyase: purB.
dZMP => dZDP. dZMP + ATP <=> dZDP + ADP (R12852, EC 2.7.4.8). Catalysed by guanylate kinase: gmk.
dZDP => dZTP. dZDP + ATP <=> dZTP + ADP (R12853, EC 2.7.4.6). Catalysed by nucleoside-diphosphate kinase: ndk.
Deoxyguanosine <=> Guanine. Deoxyguanosine + Orthophosphate <=> Guanine + 2-Deoxy-D-ribose 1-phosphate (R01969, EC 2.4.2.1). Catalysed by purine-nucleoside phosphorylase: K0O64_07115.
dGTP => Deoxyguanosine. dGTP + H2O <=> Deoxyguanosine + Triphosphate (R01856, EC 3.1.5.1). Catalysed by dGTPase: K0O64_19115.
GTP => GMP. GTP + H2O <=> GMP + Diphosphate (R00426, EC 3.6.1.9). Catalysed by nucleoside triphosphate diphosphatase: K0O64_23145.
GTP => Guanosine 3'-diphosphate 5'-triphosphate. ATP + GTP <=> AMP + Guanosine 3'-diphosphate 5'-triphosphate (R00429, EC 2.7.6.5). Catalysed by GTP diphosphokinase / guanosine-3',5'-bis(diphosphate) 3'-diphosphatase: K0O64_12495.
Guanosine 3'-diphosphate 5'-triphosphate <=> Guanosine 3',5'-bis(diphosphate). Guanosine 3'-diphosphate 5'-triphosphate + H2O <=> Guanosine 3',5'-bis(diphosphate) + Orthophosphate (R03409, EC 3.6.1.11, 3.6.1.40). Catalysed by exopolyphosphatase / guanosine-5'-triphosphate,3'-diphosphate pyrophosphatase: K0O64_03650, K0O64_23105.
Guanosine 3',5'-bis(diphosphate) <=> GDP. Guanosine 3',5'-bis(diphosphate) + H2O <=> GDP + Diphosphate (R00336, EC 3.1.7.2). Catalysed by GTP diphosphokinase / guanosine-3',5'-bis(diphosphate) 3'-diphosphatase: K0O64_12495.
GTP => 3',5'-Cyclic GMP. GTP <=> 3',5'-Cyclic GMP + Diphosphate (R00434, EC 4.6.1.1). Catalysed by adenylate cyclase: K0O64_00455, K0O64_06550, K0O64_13045, K0O64_17555, K0O64_18410, K0O64_22355, K0O64_22365, K0O64_26130, K0O64_26450.
IDP <=> ITP. ATP + IDP <=> ADP + ITP (R00722, EC 2.7.4.6). Catalysed by nucleoside-diphosphate kinase: ndk.
ITP => IMP. ITP + H2O <=> IMP + Diphosphate (R00720, EC 3.6.1.66). Catalysed by XTP/dITP diphosphohydrolase: rdgB; nucleoside triphosphate diphosphatase: K0O64_23145.
alpha-D-Ribose 1-phosphate <=> D-Ribose 5-phosphate (R01057, EC 5.4.2.2). Catalysed by phosphoglucomutase: pgm (K0O64_08640).
XTP => Xanthosine 5'-phosphate. XTP + H2O <=> Xanthosine 5'-phosphate + Diphosphate (R02720, EC 3.6.1.66). Catalysed by XTP/dITP diphosphohydrolase: rdgB.
dIDP <=> dITP. ATP + dIDP <=> ADP + dITP (R03530, EC 2.7.4.6). Catalysed by nucleoside-diphosphate kinase: ndk.
dITP => 2'-Deoxyinosine 5'-phosphate. dITP + H2O <=> 2'-Deoxyinosine 5'-phosphate + Diphosphate (R03531, EC 3.6.1.66). Catalysed by XTP/dITP diphosphohydrolase: rdgB.
Sulfate => Adenylyl sulfate. ATP + Sulfate <=> Diphosphate + Adenylyl sulfate (R00529, EC 2.7.7.4). Catalysed by bifunctional enzyme CysN/CysC: cysN (K0O64_22240); sulfate adenylyltransferase subunit 2: cysD (K0O64_22245).
Adenylyl sulfate => 3'-Phosphoadenylyl sulfate. ATP + Adenylyl sulfate <=> ADP + 3'-Phosphoadenylyl sulfate (R00509, EC 2.7.1.25). Catalysed by bifunctional enzyme CysN/CysC: cysN.
Adenylyl sulfate => P1,P4-Bis(5'-adenosyl)tetraphosphate. Adenylyl sulfate + ATP <=> Sulfate + P1,P4-Bis(5'-adenosyl)tetraphosphate (R01618, EC 2.7.7.53). Catalysed by ATP adenylyltransferase: K0O64_12285.

This pathway is Purine metabolism - Mycolicibacterium pallens.
KEGG pathway mpae00230
Class: Metabolism > Nucleotide metabolism

## Modules complete in this genome
De novo purine biosynthesis, PRPP + glutamine => IMP (M00048)
Adenine ribonucleotide biosynthesis, IMP => ADP,ATP (M00049)
Guanine ribonucleotide biosynthesis, IMP => GDP,GTP (M00050)
Deoxyribonucleotide biosynthesis, ADP/GDP/CDP/UDP => dATP/dGTP/dCTP/dUTP (M00053)
PRPP biosynthesis, ribose-5P => PRPP (M00005)
Adenine ribonucleotide degradation, AMP => Urate (M00958)
